A KEGG organism pathway
Organism: Corynebacterium poyangense (Prokaryotes > Bacteria > Actinomycetota > Corynebacterium)
Derived from the reference map by orthology, which does not show that the pathway is active here.

[Genes]
GP475_12200: anthranilate synthase component 1 [K01657; EC 4.1.3.27]
GP475_12205: anthranilate synthase component II [K01658; EC 4.1.3.27]
GP475_07920: 3-deoxy-7-phosphoheptulonate synthase class II [K01626; EC 2.5.1.54]
GP475_08595: response regulator [K07667]
GP475_08365: AMP-binding protein [K01897; EC 6.2.1.3]
GP475_01830: AMP-binding protein [K01897; EC 6.2.1.3]
GP475_01475: cyclic nucleotide-binding domain-containing protein [K10914]
ribD (GP475_06260): bifunctional diaminohydroxyphosphoribosylaminopyrimidine deaminase/5-amino-6-(5-phosphoribosylamino)uracil reductase RibD [K11752; EC 3.5.4.26, 1.1.1.193]
GP475_08455: ABC transporter substrate-binding protein [K02035]
GP475_09490: TIGR04028 family ABC transporter substrate-binding protein [K02035]
GP475_08460: ABC transporter permease subunit [K02033]
GP475_09485: ABC transporter permease subunit [K02033]
GP475_08465: ABC transporter permease subunit [K02034]
GP475_09480: ABC transporter permease subunit [K02034]
GP475_08470: dipeptide ABC transporter ATP-binding protein [K02031]
GP475_09475: dipeptide ABC transporter ATP-binding protein [K02031]
yidC (GP475_12310): membrane protein insertase YidC [K03217]
secE (GP475_02090): preprotein translocase subunit SecE [K03073]
secG (GP475_06195): preprotein translocase subunit SecG [K03075]
secY (GP475_02460): preprotein translocase subunit SecY [K03076]
secA (GP475_03230): preprotein translocase subunit SecA [K03070; EC 7.4.2.8]
secA2 (GP475_05680): accessory Sec system translocase SecA2 [K03070; EC 7.4.2.8]
ftsY (GP475_07470): signal recognition particle-docking protein FtsY [K03110]
GP475_07450: signal recognition particle protein [K03106; EC 3.6.5.4]
GP475_02375: ATP-binding cassette domain-containing protein [K20490]

Name of this pathway: Quorum sensing - Corynebacterium poyangense
KEGG pathway cpoy02024
Class: Cellular Processes > Cellular community - prokaryotes
